A KEGG organism pathway
Organism: Vicia villosa (hairy vetch) (Eukaryotes > Plants > Eudicots > Pea family)
Derived from the reference map by orthology, which does not show that the pathway is active here.

Reaction sequence 1 (genes listed for only part of it):
1) L-Tryptophan => Tryptamine. Reaction R00685. No gene is listed for this step.
2) Tryptamine => Serotonin. Reaction R12659. No gene is listed for this step.
3) Serotonin => N-Acetylserotonin. Acetyl-CoA + Serotonin <=> CoA + N-Acetylserotonin (R02911, EC 2.3.1.87). Catalysed by aralkylamine N-acetyltransferase: 131612042.
4) N-Acetylserotonin => Melatonin. S-Adenosyl-L-methionine + N-Acetylserotonin <=> S-Adenosyl-L-homocysteine + Melatonin (R03130, EC 2.1.1.4). Catalysed by caffeic acid 3-O-methyltransferase / acetylserotonin O-methyltransferase / flavone 3'-O-methyltransferase: 131610788, 131615633, 131645931, 131645933, 131645955, 131650899, 131661230; acetylserotonin O-methyltransferase, plant: 131628830.

Further reactions:
- 3-Hydroxyanthranilate => Cinnavalininate. 2 3-Hydroxyanthranilate + 4 Oxygen <=> Cinnavalininate + 2 Superoxide + 2 Hydrogen peroxide + 2 H+ (R02670, EC 1.11.1.6). Catalysed by catalase: 131660330.
- Indole-3-acetate => 2-Oxoindole-3-acetate. Indole-3-acetate + 2-Oxoglutarate + Oxygen <=> 2-Oxoindole-3-acetate + Succinate + CO2 (R12501, EC 1.14.11.-). Catalysed by 2-oxoglutarate-dependent dioxygenase: 131651928.
- Indole-3-acetaldehyde => Indole-3-acetate. Indole-3-acetaldehyde + NAD+ + H2O <=> Indole-3-acetate + NADH + H+ (R02678, EC 1.2.1.3). Catalysed by aldehyde dehydrogenase (NAD+): 131596000, 131607049, 131607626, 131607643, 131621826, 131622391, 131631954, 131631955, 131635994, 131636001, 131640016, 131640523, 131653970, 131661422; aldehyde dehydrogenase family 7 member A1: 131594999, 131595000, 131626561, 131632545, 131632546.
- Indolepyruvate => L-Tryptophan. L-Methionine + Indolepyruvate <=> 4-Methylthio-2-oxobutanoic acid + L-Tryptophan (R12055, EC 2.6.1.-). Catalysed by aromatic aminotransferase: 131601202.
- (Indol-3-yl)acetamide => Indole-3-acetate. (Indol-3-yl)acetamide + H2O <=> Indole-3-acetate + Ammonia (R03096, EC 3.5.1.4). Catalysed by amidase: 131597666, 131603460, 131603474, 131607937, 131633912, 131641169, 131642450, 131647583.
- L-Tryptophan => Indolepyruvate. L-Tryptophan + Pyruvate <=> Indolepyruvate + L-Alanine (R10180, EC 2.6.1.99). Catalysed by L-tryptophan---pyruvate aminotransferase: 131650676.
- 2-Oxoadipate => Glutaryl-CoA. 2-Oxoadipate + CoA + NAD+ <=> Glutaryl-CoA + CO2 + NADH + H+ (R01933, EC 1.2.1.-). Catalysed by dihydrolipoyl dehydrogenase: 131595267, 131630643, 131631046; 2-oxoglutarate dehydrogenase E2 component (dihydrolipoamide succinyltransferase): 131615793.
- Crotonoyl-CoA => (S)-3-Hydroxybutanoyl-CoA. (S)-3-Hydroxybutanoyl-CoA <=> Crotonoyl-CoA + H2O (R03026, EC 4.2.1.17). Catalysed by enoyl-CoA hydratase: 131630891, 131660832.
- Acetoacetyl-CoA => Acetyl-CoA. 2 Acetyl-CoA <=> CoA + Acetoacetyl-CoA (R00238, EC 2.3.1.9). Catalysed by acetyl-CoA C-acetyltransferase: 131617737, 131626326, 131661624.
- 5-Hydroxyindoleacetaldehyde => 5-Hydroxyindoleacetate. 5-Hydroxyindoleacetaldehyde + NAD+ + H2O <=> 5-Hydroxyindoleacetate + H+ + NADH (R04903, EC 1.2.1.3). Catalysed by aldehyde dehydrogenase (NAD+): 131596000, 131607049, 131607626, 131607643, 131621826, 131622391, 131631954, 131631955, 131635994, 131636001, 131640016, 131640523, 131653970, 131661422; aldehyde dehydrogenase family 7 member A1: 131594999, 131595000, 131626561, 131632545, 131632546.

The pathway described above: Tryptophan metabolism - Vicia villosa (hairy vetch)
KEGG pathway vvo00380
Class: Metabolism > Amino acid metabolism
